Organism: Triticum timopheevii subsp. timopheevii

Inferred computationally, by protein orthology, from the curated rice pathway; names of forms and residue numbers follow that pathway's proteins.

Steps (the source gives no order; links and order are inferred where one step's product is used by another):

1. peptidyl-prolyl cis/trans isomerization of OsIAA11
Inputs: Homologues of OsIAA11
Outputs: Homologues of OsIAA11
Takes place in: nucleoplasm
Catalyst: CYP2:IAA11, peptidyl-prolyl cis-trans isomerase activity (EC 5.2.1.8)
Where:
  Homologues of OsIAA11 = any of Tritim_EIv0.3_1122320, Tritim_EIv0.3_0996960
  CYP2:IAA11 = complex of Homologues of CYP2, Homologues of OsIAA11
  Homologues of CYP2 = any of Tritim_EIv0.3_1278660, Tritim_EIv0.3_0774810, Tritim_EIv0.3_1249880
Followed by: step 3, step 2

2. Interaction of CYP2 with IAA11
Inputs: Homologues of CYP2 + Homologues of OsIAA11
Outputs: CYP2:IAA11
Takes place in: nucleoplasm
Followed by: step 1

3. Interaction of cis-trans OsIAA11 conformer with the TIR1
Inputs: IAA + Homologues of OsIAA11 + Homologues of TIR1
Outputs: TIR1:IAA:cis-trans OsIAA11
Takes place in: nucleoplasm
Where:
  IAA = indole-3-acetic acid
  Homologues of TIR1 = any of Tritim_EIv0.3_1191770, Tritim_EIv0.3_0023160
  TIR1:IAA:cis-trans OsIAA11 = complex of Homologues of TIR1, Homologues of OsIAA11, IAA
Followed by: step 4

4. Ubiquitination and degradation of cis-trans OsIAA11 conformer
Inputs: TIR1:IAA:cis-trans OsIAA11
Takes place in: nucleoplasm

5. Interaction of CYP2 with ZFP
Inputs: Homologues of CYP2 + Homologues of ZFP
Outputs: ZFP:CYP2
Takes place in: nucleoplasm
Where:
  Homologues of ZFP = any of Tritim_EIv0.3_0491310, Tritim_EIv0.3_0594950
  ZFP:CYP2 = complex of Homologues of CYP2, Homologues of ZFP

6. Interaction of CYP2 with IAA13
Inputs: Homologues of CYP2 + Homologues of OsIAA13
Outputs: CYP2:IAA13
Takes place in: nucleoplasm
Where:
  Homologues of OsIAA13 = any of Tritim_EIv0.3_1123190, Tritim_EIv0.3_0998060
  CYP2:IAA13 = complex of Homologues of CYP2, Homologues of OsIAA13

Participating genes (11): Tritim_EIv0.3_0023160, Tritim_EIv0.3_0491310, Tritim_EIv0.3_0594950, Tritim_EIv0.3_0774810, Tritim_EIv0.3_0996960, Tritim_EIv0.3_0998060, Tritim_EIv0.3_1122320, Tritim_EIv0.3_1123190, Tritim_EIv0.3_1191770, Tritim_EIv0.3_1249880, Tritim_EIv0.3_1278660

Pathway: Lateral root initiation
Plant Reactome R-TTI-9030557; GO: lateral root development (GO:0048527)

Part of: Lateral root development